# Carbon fixation in photosynthetic organisms - Salmonella bongori NCTC 12419
KEGG pathway sbg00710
Organism: Salmonella bongori NCTC 12419 (Prokaryotes > Bacteria > Enterobacteria > Salmonella)
The steps and any description are KEGG's general ones. This genome's genes are matched to them by orthology.
Class: Metabolism > Energy metabolism

[CAM (Crassulacean acid metabolism), dark (module M00168, complete in this genome)]
1) Phosphoenolpyruvate + CO2 => Oxaloacetate. Orthophosphate + Oxaloacetate <=> H2O + Phosphoenolpyruvate + CO2 (R00345, EC 4.1.1.31). Catalysed by phosphoenolpyruvate carboxylase: ppc (SBG_3610).
2) Oxaloacetate => (S)-Malate. (S)-Malate + NAD+ <=> Oxaloacetate + NADH + H+ (R00342, EC 1.1.1.37). Catalysed by malate dehydrogenase: mdh (SBG_2978).

[Reductive pentose phosphate cycle (Calvin cycle) (module M00165, partly present)]
1) CO2 + D-Ribulose 1,5-bisphosphate => 3-Phospho-D-glycerate. Reaction R00024. No gene is listed for this step.
2) 3-Phospho-D-glycerate => 3-Phospho-D-glyceroyl phosphate. ATP + 3-Phospho-D-glycerate <=> ADP + 3-Phospho-D-glyceroyl phosphate (R01512, EC 2.7.2.3). Catalysed by phosphoglycerate kinase: pgk (SBG_2673).
3) 3-Phospho-D-glyceroyl phosphate => D-Glyceraldehyde 3-phosphate. D-Glyceraldehyde 3-phosphate + Orthophosphate + NAD+ <=> 3-Phospho-D-glyceroyl phosphate + NADH + H+ (R01061, EC 1.2.1.12). Catalysed by glyceraldehyde 3-phosphate dehydrogenase (phosphorylating): gapA (SBG_1135).
4) D-Glyceraldehyde 3-phosphate <=> Glycerone phosphate (R01015, EC 5.3.1.1). Catalysed by triosephosphate isomerase (TIM): tpiA (SBG_3579).
5) D-Glyceraldehyde 3-phosphate + Glycerone phosphate => D-Fructose 1,6-bisphosphate. D-Fructose 1,6-bisphosphate <=> Glycerone phosphate + D-Glyceraldehyde 3-phosphate (R01068, EC 4.1.2.13). Catalysed by fructose-bisphosphate aldolase, class II: fba (SBG_2672); fructose-bisphosphate aldolase, class I: fbaB (SBG_1954).
6) D-Fructose 1,6-bisphosphate => D-Fructose 6-phosphate. D-Fructose 1,6-bisphosphate + H2O <=> D-Fructose 6-phosphate + Orthophosphate (R00762, EC 3.1.3.11). Catalysed by fructose-1,6-bisphosphatase II: SBG_2682, glpX (SBG_3583); fructose-1,6-bisphosphatase I: fbp (SBG_3859).
7) D-Fructose 6-phosphate + D-Glyceraldehyde 3-phosphate <=> D-Erythrose 4-phosphate + D-Xylulose 5-phosphate (R01067, EC 2.2.1.1). Catalysed by transketolase: tktA2 (SBG_1868), SBG_2126, SBG_2127, tktB (SBG_2250), tktA (SBG_2686).
8) D-Erythrose 4-phosphate + Glycerone phosphate => Sedoheptulose 1,7-bisphosphate. Sedoheptulose 1,7-bisphosphate <=> Glycerone phosphate + D-Erythrose 4-phosphate (R01829, EC 4.1.2.13). Catalysed by fructose-bisphosphate aldolase, class II: fba; fructose-bisphosphate aldolase, class I: fbaB.
9) From the product of step 7: D-Erythrose 4-phosphate + D-Fructose 6-phosphate => Sedoheptulose 7-phosphate + D-Glyceraldehyde 3-phosphate. Sedoheptulose 7-phosphate + D-Glyceraldehyde 3-phosphate <=> D-Erythrose 4-phosphate + D-Fructose 6-phosphate (R08575, EC 2.2.1.2). Catalysed by transaldolase: talB (SBG_0006), talA (SBG_2249).
10) From the product of step 8: Sedoheptulose 1,7-bisphosphate => Sedoheptulose 7-phosphate. Reaction R01845. No gene is listed for this step.
11) Sedoheptulose 7-phosphate + D-Glyceraldehyde 3-phosphate <=> D-Ribose 5-phosphate + D-Xylulose 5-phosphate (R01641, EC 2.2.1.1). Catalysed by transketolase: tktA2, SBG_2126, SBG_2127, tktB, tktA.
12) D-Ribose 5-phosphate <=> D-Ribulose 5-phosphate (R01056, EC 5.3.1.6). Catalysed by ribose 5-phosphate isomerase A: rpiA (SBG_2656).
13) From the product of step 11: D-Xylulose 5-phosphate => D-Ribulose 5-phosphate. D-Ribulose 5-phosphate <=> D-Xylulose 5-phosphate (R01529, EC 5.1.3.1). Catalysed by ribulose-phosphate 3-epimerase: rpe (SBG_3090).
14) D-Ribulose 5-phosphate => D-Ribulose 1,5-bisphosphate. ATP + D-Ribulose 5-phosphate <=> ADP + D-Ribulose 1,5-bisphosphate (R01523, EC 2.7.1.19). Catalysed by phosphoribulokinase: prkB (SBG_3072).

[Further reactions]
- Oxaloacetate => Phosphoenolpyruvate. ATP + Oxaloacetate <=> ADP + Phosphoenolpyruvate + CO2 (R00341, EC 4.1.1.49). Catalysed by phosphoenolpyruvate carboxykinase (ATP): pckA (SBG_3105).
- (S)-Malate <=> Pyruvate + CO2. (S)-Malate + NADP+ <=> Pyruvate + CO2 + NADPH + H+ (R00216, EC 1.1.1.40). Catalysed by malate dehydrogenase (oxaloacetate-decarboxylating)(NADP+): maeB (SBG_2248).

[Modules complete in this genome]
- CAM (Crassulacean acid metabolism), dark (M00168)
